One subsystem of AGORA2 Carnobacterium maltaromaticum ATCC 35586, a genome-scale metabolic model of Carnobacterium maltaromaticum ATCC 35586, version 2.01: 6 reactions.

reaction | equation | compartment | EC | gene rule | PMID
Cobinamide adenyltransferase | ATP + Cobinamide + H+ <=> Adenosyl cobinamide + triphosphate(5-) | cytosol | 2.5.1.17 | - | -
Adenosyl cobinamide kinase (GTP) | Adenosyl cobinamide + GTP => Adenosyl cobinamide phosphate + GDP + H+ | cytosol | 2.7.1.156 | - | -
Adenosyl cobinamide phosphate guanyltransferase | Adenosyl cobinamide phosphate + GTP + H+ => Adenosine-GDP-cobinamide + Diphosphate | cytosol | 2.7.1.156 | - | -
Adenosylcobalamin 5-phosphate synthase | Adenosine-GDP-cobinamide + N1-(alpha-D-ribosyl)-5,6-dimethylbenzimidazole => Adenosylcobalamin + GMP + H+ | cytosol | 3.1.3.73 | - | -
Oxygen Independent coproporphyrinogen-III oxidase | 2 S-Adenosyl-L-methionine + Coproporphyrinogen III => 2 CO2 + 2 5-Deoxyadenosine + 2 L-methionine + Protoporphyrinogen IX | cytosol | 1.3.99.22 | - | -
alpha-ribazole 5-phosphate phosphatase | N1-(5-Phospho-alpha-D-ribosyl)-5,6-dimethylbenzimidazole + H2O => phosphate + N1-(alpha-D-ribosyl)-5,6-dimethylbenzimidazole | cytosol | 3.1.3.- | - | -

Subsystem: Vitamin B12 metabolism